Carbohydrate-active enzymes of one genome, by CAZy family (locus or protein name [GenBank protein]).
Glycoside Hydrolases (GH) in 5 proteins; GlycosylTransferases (GT) in 18 proteins; Carbohydrate Esterases (CE) in 1 proteins; Carbohydrate-Binding Modules (CBM) in 1 proteins

GH3 (1): VI34_01295 [AKO66749.1]
GH13 (1): VI34_03820 [AKO67175.1]
GH23+CBM50 (1): VI34_06850 [AKO67681.1]
GH102 (1): VI34_03935 [AKO67195.1]
GHnc (1): VI34_04055 [AKO67215.1]
GT2 (6): VI34_06400 [AKO67609.1]; VI34_06430 [AKO67614.1]; VI34_06490 [AKO67625.1]; VI34_05495 [AKO67460.1]; VI34_06395 [AKO67608.1]; VI34_06530 [AKO67632.1]
GT4 (2): VI34_05875 [AKO67519.1]; VI34_05280 [AKO67422.1]
GT9 (2): VI34_05450 [AKO67451.1]; VI34_05500 [AKO67461.1]
GT30 (1): VI34_03885 [AKO67187.1]
GT41 (1): VI34_06950 [AKO67696.1]
GT51 (2): VI34_04235 [AKO67249.1]; VI34_04180 [AKO67238.1]
GT81 (1): VI34_03825 [AKO67176.1]
GT119 (2): VI34_04765 [AKO67343.1]; VI34_04060 [AKO67216.1]
GTnc (1): VI34_05455 [AKO67452.1]
CE11 (1): VI34_04805 [AKO67350.1]

Name of this entry: Methylophilales bacterium MBRSG12.